Organism: Haloplanus vescus. Proteins placed by automatic annotation (unreviewed entries).

Member: diphthine synthase (EC 2.1.1.98). Genes: dphB (SAMN04488065_0076, A0A1H3VLU1)
  2-[(3S)-amino-3-carboxypropyl]-L-histidyl-[translation elongation factor 2] + 3 S-adenosyl-L-methionine = diphthine-[translation elongation factor 2] + 3 S-adenosyl-L-homocysteine + 3 H(+) [RHEA:36415]
Member: 2-(3-amino-3-carboxypropyl)histidine synthase (EC 2.5.1.108). Genes: SAMN04488065_0130 (A0A1H3VQS1)
  L-histidyl-[translation elongation factor 2] + S-adenosyl-L-methionine = 2-[(3S)-amino-3-carboxypropyl]-L-histidyl-[translation elongation factor 2] + S-methyl-5'-thioadenosine + H(+) [RHEA:36783]

Pathway: peptidyl-diphthamide biosynthesis (protein modification) in Haloplanus vescus.
